EMBL GEMs Actinophytocola xanthii 11 183: Glyoxylate Metabolism
Organism: Actinophytocola xanthii 11 183
3 reactions and 3 genes.
The model file names no subsystems; reactions are grouped by the subsystem or pathway that their identifiers have in BiGG, VMH, KEGG or MetaCyc, so a group may be only a fragment of its pathway.

1. Glyoxalate carboligase (GLXCL), EC 4.1.1.47
   2 Glyoxylate + H+ → 2-Hydroxy-3-oxopropanoate + CO2  (cytosol)
   Genes: WP_075130512.1

2. Glycerate kinase (GLYCK), EC 2.7.1.31
   ATP + (R)-Glycerate → 3-Phospho-D-glycerate + ADP + H+  (cytosol)
   Genes: WP_075126086.1

3. Glycolate dehydrogenase (NAD) (GLYCLTDx), EC 1.1.1.79
   Glyoxylate + H+ + Nicotinamide adenine dinucleotide - reduced → Glycolate + Nicotinamide adenine dinucleotide  (cytosol)
   Genes: WP_075125743.1